Enzyme classification > EC_2 transferases > EC_2.1 transferase transferring one-carbon group
Aegilops tauschii, MapMan bin assignment (PLAZA 5.0)

Identifier: 50.2.1
Parent bin: Enzyme classification > EC_2 transferases

Genes assigned to this bin (70):
AET3Gv20722500, AET5Gv20466100, AET0Gv20147400, AET7Gv21330500, AET7Gv21299700, AET2Gv20968800, AET2Gv20873200, AET3Gv20092000, AET1Gv20961500, AET7Gv20499200, AET6Gv20948600, AET5Gv20922900, AET2Gv20187000, AET7Gv20567900, AET5Gv21102900, AET7Gv20499500, AET2Gv21219700, AET1Gv20289900, AET7Gv20104700, AET6Gv20141200, AET3Gv20689100, AET3Gv20887900, AET5Gv20472700, AET2Gv20045100, AET7Gv21299500,
AET7Gv20096600, AET3Gv20863500, AET1Gv20969700, AET2Gv20088600, AET5Gv20467000, AET2Gv20051300, AET3Gv20297200, AET3Gv20919600, AET3Gv21048100, AET1Gv20806500, AET1Gv20859600, AET1Gv20066900, AET5Gv20656200, AET1Gv20806700, AET1Gv20038200, AET7Gv20221300, AET7Gv20097900, AET3Gv20621500, AET5Gv21174100, AET4Gv20817800, AET1Gv20806600, AET0Gv20112500, AET3Gv21161100, AET3Gv21016400, AET4Gv20154600,
AET6Gv20858200, AET1Gv20589300, AET1Gv20028200, AET6Gv20948500, AET3Gv20178800, AET1Gv20063500, AET2Gv20302800, AET1Gv20807000, AET7Gv21330200, AET3Gv21049400, AET3Gv21056900, AET7Gv20559500, AET5Gv21101800, AET6Gv20036600, AET7Gv20221400, AET7Gv20164100, AET4Gv20846700, AET2Gv21306500, AET1Gv20806800, AET7Gv20221100
